Polypeptide chain elongation in Gossypium barbadense

Class: Protein biosynthesis. Proteins placed by automatic annotation (unreviewed entries).

Other members. Genes: ES319_A09G227300v1 (A0A2P5W1R7), ES319_D11G019800v1 (A0A5J5P6I4), ES319_D11G085200v1 (A0A5J5P8E3), ES319_D09G232400v1 (A0A5J5Q651), ES319_D07G166300v1 (A0A5J5QSC0), ES319_A11G021200v1 (A0A5J5TI27), ES319_A11G084600v1 (A0A5J5TK65), ES319_A07G160500v1 (A0A5J5V4G3)
